Carbohydrate-active enzymes of one genome, by CAZy family (locus or protein name [GenBank protein]).
Glycoside Hydrolases (GH) in 6 proteins; GlycosylTransferases (GT) in 15 proteins; Carbohydrate Esterases (CE) in 1 proteins

GH3 (1): RBE_0182 [ABE04263.1]
GH18 (1): RBE_0595 (fragment) [ABE04676.1]
GH23 (1): RBE_0579 [ABE04660.1]
GH24 (1): RBE_1085 [ABE05166.1]
GHnc (2): RBE_0573 [ABE04654.1]; RBE_0635 [ABE04716.1]
GT2 (3): RBE_0523 [ABE04604.1]; RBE_0687 [ABE04768.1]; RBE_0756 [ABE04837.1]
GT2+GT2 (1): RBE_0706 [ABE04787.1]
GT4 (2): RBE_0651 [ABE04732.1]; RBE_0702 [ABE04783.1]
GT10 (1): RBE_0503 (possible fragment) [ABE04584.1]
GT19 (1): RBE_0812 [ABE04893.1]
GT25 (1): RBE_0504 [ABE04585.1]
GT28 (1): RBE_0878 [ABE04959.1]
GT30 (1): RBE_1335 [ABE05416.1]
GT51 (2): RBE_0108 [ABE04189.1]; RBE_1090 [ABE05171.1]
GT119 (2): RBE_1026 (RodA) [ABE05107.1]; RBE_0879 (FtsW) [ABE04960.1]
CE11 (1): RBE_0954 [ABE05035.1]

The entry described above is Rickettsia bellii RML369-C.